(R)-pantothenate biosynthesis in Chlorobium ferrooxidans DSM 13031

Class: Cofactor biosynthesis. Proteins placed by automatic annotation (unreviewed entries).

Sub-pathway: (R)-pantoate from 3-methyl-2-oxobutanoate
Step 1 of 2: 3-methyl-2-oxobutanoate hydroxymethyltransferase (EC 2.1.2.11). Genes: panB (CferDRAFT_0617, Q0YQT2)
  (6R)-5,10-methylene-5,6,7,8-tetrahydrofolate + 3-methyl-2-oxobutanoate + H2O = 2-dehydropantoate + (6S)-5,6,7,8-tetrahydrofolate [RHEA:11824]

Sub-pathway: beta-alanine from L-aspartate
Step 1 of 1: aspartate 1-decarboxylase (EC 4.1.1.11). Genes: panD (CferDRAFT_1200, Q0YSK6)
  L-aspartate + H(+) = beta-alanine + CO2 [RHEA:19497]

Sub-pathway: (R)-pantothenate from (R)-pantoate and beta-alanine
Step 1 of 1: pantoate--beta-alanine ligase (AMP-forming) (EC 6.3.2.1). Genes: panC (CferDRAFT_1737, Q0YU24)
  (R)-pantoate + beta-alanine + ATP = (R)-pantothenate + AMP + diphosphate + H(+) [RHEA:10912]
